# Carbohydrate metabolism > starch metabolism > biosynthesis > ISA1-ISA2 isoamylase-type starch debranching complex > component ISA2

Organism: Solanum lycopersicum
Source: MapMan bin assignment (MapMan store resource 539)

Genes assigned to this bin (1):
- LOC101250336 (isoamylase 2, chloroplastic)

Identifier: 3.2.2.6.2
Parent bin: Carbohydrate metabolism > starch metabolism > biosynthesis > ISA1-ISA2 isoamylase-type starch debranching complex
